A KEGG organism pathway
Organism: Orcinus orca (killer whale) (Eukaryotes > Animals > Mammals > Artiodactyla)
The steps and any description are KEGG's general ones. This genome's genes are matched to them by orthology.

Interactions and regulation (reference wiring, genes placed by orthology)
* EGF activates EGFR group (EGFR, PDGFRA, PDGFRB, KIT, INSR).
* EGFR group activates GRB2, SHC1 group (SHC1, SHC2, SHC3, SHC4), GAB1/GAB2, PTPN11 and PIK3CA group (PIK3CA, PIK3CD, PIK3CB, PIK3R3, PIK3R2, PIK3R1).
* SHC1 group activates SOS2/SOS1/105748221 [SOS].
* SOS2/SOS1/105748221 [SOS] activates HRAS group (HRAS, KRAS, NRAS, MRAS, RRAS, RRAS2, 101271947 [HRAS]).
* HRAS group activates RALGDS.
* RALGDS activates RALA/RALB.
* RALA/RALB activates PLD2/PLD1.
* PLD2/PLD1 activates Phosphatidate.
* Phosphatidate activates MTOR, SPHK1/SPHK2, RAF1 and PIP5K1C/PIP5K1A/PIP5K1B.
* RAF1 activates MAP2K1/MAP2K2 by phosphorylation.
* MAP2K1/MAP2K2 activates MAPK1/MAPK3 by phosphorylation.
* SPHK1/SPHK2 activates Sphingosine 1-phosphate.
* PIP5K1C/PIP5K1A/PIP5K1B activates 1-Phosphatidyl-D-myo-inositol 4,5-bisphosphate.
* 1-Phosphatidyl-D-myo-inositol 4,5-bisphosphate activates PLD2/PLD1.
* GRB2 activates SOS2/SOS1/105748221 [SOS].
* PTPN11 activates SOS2/SOS1/105748221 [SOS].
* GAB1/GAB2 activates SOS2/SOS1/105748221 [SOS].
* PIK3CA group activates Phosphatidylinositol-3,4,5-trisphosphate.
* Phosphatidylinositol-3,4,5-trisphosphate activates AKT2/AKT1/AKT3, ARF1/ARF6/101279155 [ARF1_2] and RHOA.
* AKT2/AKT1/AKT3 inhibits TSC1/TSC2 by phosphorylation.
* TSC1/TSC2 inhibits RHEB.
* RHEB activates MTOR.
* RHOA activates PLD2/PLD1.
* ARF1/ARF6/101279155 [ARF1_2] activates PLD2/PLD1.
* PDGFA group (PDGFA, PDGFB, PDGFC, PDGFD) activates EGFR group.
* KITLG/101277587 [KITLG] activates EGFR group.
* INS activates EGFR group.
* PLCG1/PLCG2 activates D-myo-Inositol 1,4,5-trisphosphate and Diacylglycerol.
* Diacylglycerol activates PRKCA.
* PRKCA activates PLD2/PLD1.
* F2 activates AGTR1 group (AGTR1, F2R, GRM1, GRM2, GRM3, GRM4, GRM5, GRM6, GRM7, GRM8, AVPR1A, AVPR1B, AVPR2, LPAR1, LPAR2, LPAR3, LPAR4, LPAR5, LPAR6, PTGFR, CXCR2, 101272048 [CXCR1]).
* AGTR1 group indirectly activates PLCB1 group (PLCB1, PLCB4, PLCB3, PLCB2).
* AGTR1 group activates GNA12, GNA13 and 101282939 [GNAS]/101286834 [GNAS].
* GNA12 activates PTK2B.
* PTK2B activates RHOA.
* PLCB1 group activates Diacylglycerol.
* 101282939 [GNAS]/101286834 [GNAS] activates ADCY1 group (ADCY1, ADCY2, ADCY3, ADCY4, ADCY5, ADCY6, ADCY7, ADCY8, ADCY9).
* ADCY1 group activates 3',5'-Cyclic AMP.
* 3',5'-Cyclic AMP activates RAPGEF3/RAPGEF4.
* RAPGEF3/RAPGEF4 activates RRAS/RRAS2.
* RRAS/RRAS2 activates PLD2/PLD1.
* GNA13 activates PIK3CG/PIK3R5/PIK3R6.
* PIK3CG/PIK3R5/PIK3R6 activates Phosphatidylinositol-3,4,5-trisphosphate.
* Phosphatidylinositol-3,4,5-trisphosphate activates CYTH2 group (CYTH2, CYTH4, CYTH3, CYTH1).
* CYTH2 group activates ARF1/101279155 [ARF1_2].
* ARF1/101279155 [ARF1_2] activates PLD2/PLD1.
* AGT activates AGTR1 group.
* FCER1A/MS4A2/FCER1G activates FYN and SYK.
* FYN activates GAB2 by phosphorylation.
* GAB2 activates PIK3CA group.
* SYK activates GAB2 by phosphorylation.
* AVP activates AGTR1 group.
* Prostaglandin F2alpha activates AGTR1 group.
* 1-Acyl-sn-glycerol 3-phosphate activates AGTR1 group.
* L-Glutamate activates AGTR1 group.
* CXCL8 activates AGTR1 group.

Genes
* PIP5K1C (101275063): phosphatidylinositol 4-phosphate 5-kinase type-1 gamma isoform X3 [K00889; EC 2.7.1.68]
* PIP5K1A (101276737): phosphatidylinositol 4-phosphate 5-kinase type-1 alpha isoform X1 [K00889; EC 2.7.1.68]
* PIP5K1B (101279069): phosphatidylinositol 4-phosphate 5-kinase type-1 beta isoform X2 [K00889; EC 2.7.1.68]
* DGKQ (101269279): diacylglycerol kinase theta isoform X1 [K00901; EC 2.7.1.107]
* DGKA (101269394): diacylglycerol kinase alpha isoform X2 [K00901; EC 2.7.1.107]
* DGKB (101270091): diacylglycerol kinase beta isoform X6 [K00901; EC 2.7.1.107]
* DGKE (101273624): diacylglycerol kinase epsilon isoform X2 [K00901; EC 2.7.1.107]
* DGKD (101278269): diacylglycerol kinase delta isoform X10 [K00901; EC 2.7.1.107]
* DGKK (101278272): diacylglycerol kinase kappa [K00901; EC 2.7.1.107]
* DGKG (101281765): diacylglycerol kinase gamma isoform X1 [K00901; EC 2.7.1.107]
* DGKI (101284087): diacylglycerol kinase iota [K00901; EC 2.7.1.107]
* DGKH (101284254): diacylglycerol kinase eta isoform X2 [K00901; EC 2.7.1.107]
* DGKZ (101285234): diacylglycerol kinase zeta isoform X2 [K00901; EC 2.7.1.107]
* PIK3CA (101278075): phosphatidylinositol 4,5-bisphosphate 3-kinase catalytic subunit alpha isoform [K00922; EC 2.7.1.153]
* PIK3CD (101278974): phosphatidylinositol 4,5-bisphosphate 3-kinase catalytic subunit delta isoform isoform X2 [K00922; EC 2.7.1.153]
* PIK3CB (101283011): phosphatidylinositol 4,5-bisphosphate 3-kinase catalytic subunit beta isoform isoform X1 [K00922; EC 2.7.1.153]
* PLPP3 (101269638): phospholipid phosphatase 3 isoform X2 [K01080; EC 3.1.3.4, 3.1.3.113, 3.1.3.114, 3.1.3.115]
* PLPP2 (101281392): LOW QUALITY PROTEIN: phospholipid phosphatase 2 [K01080; EC 3.1.3.4, 3.1.3.113, 3.1.3.114, 3.1.3.115]
* PLPP1 (101285196): phospholipid phosphatase 1 isoform X1 [K01080; EC 3.1.3.4, 3.1.3.113, 3.1.3.114, 3.1.3.115]
* PLD2 (101278706): phospholipase D2 [K01115; EC 3.1.4.4]
* PLD1 (101284082): phospholipase D1 isoform X6 [K01115; EC 3.1.4.4]
* PLCG1 (101281412): 1-phosphatidylinositol 4,5-bisphosphate phosphodiesterase gamma-1 isoform X1 [K01116; EC 3.1.4.11]
* F2 (101289120): prothrombin [K01313; EC 3.4.21.5]
* DNM3 (101271351): dynamin-3 isoform X6 [K01528; EC 3.6.5.5]
* DNM1 (101275337): dynamin-1 isoform X1 [K01528; EC 3.6.5.5]
* PIK3R3 (101277568): phosphatidylinositol 3-kinase regulatory subunit gamma isoform X1 [K02649]
* PIK3R2 (101281352): phosphatidylinositol 3-kinase regulatory subunit beta isoform X2 [K02649]
* PIK3R1 (101285437): phosphatidylinositol 3-kinase regulatory subunit alpha isoform X1 [K02649]
* PRKCA (101276350): protein kinase C alpha type [K02677; EC 2.7.11.13]
* 101271947: GTPase HRas-like isoform X4 [K02833]
* HRAS (101286301): GTPase HRas isoform X2 [K02833]
* SOS2 (101284580): son of sevenless homolog 2 isoform X2 [K03099]
* SOS1 (101286587): son of sevenless homolog 1 isoform X1 [K03099]
* 105748221: son of sevenless [K03099]
* F2R (101278325): proteinase-activated receptor 1 isoform X1 [K03914]
* AGTR1 (101269573): type-1 angiotensin II receptor [K04166]
* 101272048: C-X-C chemokine receptor type 2 [K04175]
* AVPR1A (101288925): vasopressin V1a receptor [K04226]
* AVPR1B (101274712): vasopressin V1b receptor [K04227]
* AVPR2 (101279287): vasopressin V2 receptor isoform X1 [K04228]
* PTGFR (101281689): prostaglandin F2-alpha receptor [K04262]
* LPAR6 (101273284): lysophosphatidic acid receptor 6 [K04273]
* LPAR4 (101276625): lysophosphatidic acid receptor 4 [K04275]
* LPAR1 (101274338): lysophosphatidic acid receptor 1 [K04289]
* LPAR2 (101280419): lysophosphatidic acid receptor 2 [K04291]
* LPAR3 (101278115): lysophosphatidic acid receptor 3 isoform X3 [K04294]
* GNA12 (101281075): guanine nucleotide-binding protein subunit alpha-12 [K04346]
* RAPGEF4 (101271995): rap guanine nucleotide exchange factor 4 isoform X1 [K04351]
* EGF (101283152): pro-epidermal growth factor [K04357]
* PDGFA (101287211): platelet-derived growth factor subunit A isoform X1 [K04359]
* EGFR (101275398): epidermal growth factor receptor isoform X2 [K04361; EC 2.7.10.1]
* PDGFRA (101269459): platelet-derived growth factor receptor alpha [K04363; EC 2.7.10.1]
* GRB2 (101271441): growth factor receptor-bound protein 2 [K04364]
* RAF1 (101272984): RAF proto-oncogene serine/threonine-protein kinase isoform X1 [K04366; EC 2.7.11.1]
* MAP2K1 (101286388): dual specificity mitogen-activated protein kinase kinase 1 [K04368; EC 2.7.12.2]
* MAP2K2 (101287162): dual specificity mitogen-activated protein kinase kinase 2 isoform X1 [K04369; EC 2.7.12.2]
* MAPK1 (101273287): mitogen-activated protein kinase 1 isoform X1 [K04371; EC 2.7.11.24]
* MAPK3 (101289394): mitogen-activated protein kinase 3 [K04371; EC 2.7.11.24]
* AKT2 (101272095): RAC-beta serine/threonine-protein kinase isoform X1 [K04456; EC 2.7.11.1]
* AKT1 (101273316): RAC-alpha serine/threonine-protein kinase isoform X2 [K04456; EC 2.7.11.1]
* AKT3 (101288103): RAC-gamma serine/threonine-protein kinase isoform X2 [K04456; EC 2.7.11.1]
* RHOA (101273830): transforming protein RhoA [K04513]
* INS (101278494): insulin [K04526]
* INSR (101283355): insulin receptor isoform X1 [K04527; EC 2.7.10.1]
* GRM1 (101286756): metabotropic glutamate receptor 1 isoform X1 [K04603]
* GRM5 (101280226): metabotropic glutamate receptor 5 isoform X2 [K04604]
* GRM2 (101284234): metabotropic glutamate receptor 2 isoform X1 [K04605]
* GRM3 (101275396): metabotropic glutamate receptor 3 isoform X2 [K04606]
* GRM4 (101279209): metabotropic glutamate receptor 4 isoform X2 [K04607]
* GRM6 (101283631): metabotropic glutamate receptor 6 isoform X2 [K04608]
* GRM7 (101284337): metabotropic glutamate receptor 7 isoform X1 [K04609]
* GRM8 (101279194): metabotropic glutamate receptor 8 isoform X1 [K04610]
* 101282939: guanine nucleotide-binding protein G(s) subunit alpha [K04632]
* 101286834: guanine nucleotide-binding protein G(s) subunit alpha [K04632]
* GNA13 (101277931): guanine nucleotide-binding protein subunit alpha-13 [K04639]
* SPHK1 (101286291): sphingosine kinase 1 isoform X2 [K04718; EC 2.7.1.91]
* SPHK2 (101289072): sphingosine kinase 2 isoform X1 [K04718; EC 2.7.1.91]
* CXCR2 (101272299): C-X-C chemokine receptor type 2 isoform X1 [K05050]
* PDGFRB (101272795): platelet-derived growth factor receptor beta isoform X1 [K05089; EC 2.7.10.1]
* KIT (101269214): mast/stem cell growth factor receptor Kit isoform X4 [K05091; EC 2.7.10.1]
* AVP (101290437): vasopressin-neurophysin 2-copeptin [K05242]
* PDGFC (101278539): platelet-derived growth factor C isoform X1 [K05450]
* PDGFD (101290342): platelet-derived growth factor D isoform X1 [K05450]
* KITLG (101277409): kit ligand isoform X3 [K05461]
* 101277587: kit ligand-like [K05461]
* FYN (101279266): tyrosine-protein kinase Fyn isoform X2 [K05703; EC 2.7.10.2]
* SYK (101281971): tyrosine-protein kinase SYK isoform X1 [K05855; EC 2.7.10.2]
* PLCB1 (101270548): 1-phosphatidylinositol 4,5-bisphosphate phosphodiesterase beta-1 isoform X1 [K05858; EC 3.1.4.11]
* PLCB4 (101270961): 1-phosphatidylinositol 4,5-bisphosphate phosphodiesterase beta-4 isoform X1 [K05858; EC 3.1.4.11]
* PLCB3 (101274558): 1-phosphatidylinositol 4,5-bisphosphate phosphodiesterase beta-3 isoform X1 [K05858; EC 3.1.4.11]
* PLCB2 (101281417): 1-phosphatidylinositol 4,5-bisphosphate phosphodiesterase beta-2 isoform X9 [K05858; EC 3.1.4.11]
* PLCG2 (101285216): 1-phosphatidylinositol 4,5-bisphosphate phosphodiesterase gamma-2 [K05859; EC 3.1.4.11]
* PTK2B (101281402): protein-tyrosine kinase 2-beta isoform X2 [K05871; EC 2.7.10.2]
* SHC1 (101276908): SHC-transforming protein 1 isoform X2 [K06279]
* MTOR (101284249): serine/threonine-protein kinase mTOR isoform X1 [K07203; EC 2.7.11.1]
* TSC1 (101275677): hamartin isoform X1 [K07206]
* TSC2 (101276336): tuberin isoform X9 [K07207]
* RHEB (101286490): GTP-binding protein Rheb isoform X1 [K07208]
* PTPN11 (101288182): tyrosine-protein phosphatase non-receptor type 11 isoform X5 [K07293; EC 3.1.3.48]
* KRAS (101281897): GTPase KRas isoform X2 [K07827]
* NRAS (101276138): GTPase NRas [K07828]
* RRAS (101273601): ras-related protein R-Ras [K07829]
* RRAS2 (101271542): ras-related protein R-Ras2 isoform X2 [K07830]
* MRAS (101281431): Ras-related protein M-Ras [K07831]
* RALA (101274228): ras-related protein Ral-A isoform X1 [K07834]
* RALB (101279735): ras-related protein Ral-B isoform X2 [K07835]
* 101279155: ADP-ribosylation factor 2 isoform X1 [K07937]
* ARF1 (101282193): ADP-ribosylation factor 1 [K07937]
* ARF6 (101283907): ADP-ribosylation factor 6 [K07941]
* FCER1G (101277161): high affinity immunoglobulin epsilon receptor subunit gamma [K07983]
* RAPGEF3 (101278657): rap guanine nucleotide exchange factor 3 isoform X5 [K08014]
* ADCY1 (101278368): adenylate cyclase type 1 isoform X1 [K08041; EC 4.6.1.1]
* ADCY2 (101286207): adenylate cyclase type 2 [K08042; EC 4.6.1.1]
* ADCY3 (101283651): adenylate cyclase type 3 isoform X1 [K08043; EC 4.6.1.1]
* ADCY4 (101289858): adenylate cyclase type 4 isoform X2 [K08044; EC 4.6.1.1]
* ADCY5 (101283178): adenylate cyclase type 5 isoform X2 [K08045; EC 4.6.1.1]
* ADCY6 (101273023): adenylate cyclase type 6 isoform X1 [K08046; EC 4.6.1.1]
* ADCY7 (101273592): adenylate cyclase type 7 isoform X1 [K08047; EC 4.6.1.1]
* ADCY8 (101273171): adenylate cyclase type 8 isoform X1 [K08048; EC 4.6.1.1]
* ADCY9 (101281654): adenylate cyclase type 9 [K08049; EC 4.6.1.1]
* FCER1A (101277892): high affinity immunoglobulin epsilon receptor subunit alpha isoform X1 [K08089]
* MS4A2 (101289768): high affinity immunoglobulin epsilon receptor subunit beta [K08090]
* GAB2 (101269992): GRB2-associated-binding protein 2 isoform X1 [K08091]
* LPAR5 (101281432): lysophosphatidic acid receptor 5 [K08390]
* RALGDS (101280055): ral guanine nucleotide dissociation stimulator [K08732]
* GAB1 (101286927): GRB2-associated-binding protein 1 isoform X2 [K09593]
* AGT (101287080): angiotensinogen [K09821]
* CXCL8 (101278129): interleukin-8 [K10030]
* AGPAT1 (101277978): 1-acyl-sn-glycerol-3-phosphate acyltransferase alpha [K13509; EC 2.3.1.51]
* AGPAT2 (101283053): 1-acyl-sn-glycerol-3-phosphate acyltransferase beta [K13509; EC 2.3.1.51]
* AGPAT3 (101283458): 1-acyl-sn-glycerol-3-phosphate acyltransferase gamma isoform X2 [K13523; EC 2.3.1.51, 2.3.1.-]
* 101286051: 1-acyl-sn-glycerol-3-phosphate acyltransferase delta isoform X12 [K13523; EC 2.3.1.51, 2.3.1.-]
* PLA2G4F (101269805): cytosolic phospholipase A2 zeta [K16342; EC 3.1.1.4]
* PLA2G4E (101270052): cytosolic phospholipase A2 epsilon isoform X1 [K16342; EC 3.1.1.4]
* PLA2G4A (101270543): cytosolic phospholipase A2 isoform X1 [K16342; EC 3.1.1.4]
* PLA2G4D (101286206): cytosolic phospholipase A2 delta isoform X1 [K16342; EC 3.1.1.4]
* PLA2G4B (117195357): cytosolic phospholipase A2 beta isoform X1 [K16342; EC 3.1.1.4]
* PDGFB (101281603): platelet-derived growth factor subunit B isoform X2 [K17386]
* SHC2 (101275665): SHC-transforming protein 2 isoform X1 [K17447]
* SHC3 (101280480): SHC-transforming protein 3 isoform X2 [K17448]
* SHC4 (101289594): SHC-transforming protein 4 isoform X4 [K17449]
* CYTH2 (101269708): cytohesin-2 isoform X2 [K18441]
* CYTH4 (101269990): cytohesin-4 isoform X2 [K18441]
* CYTH3 (101273527): cytohesin-3 [K18441]
* CYTH1 (101285615): cytohesin-1 isoform X6 [K18441]
* AGPAT5 (101284197): 1-acyl-sn-glycerol-3-phosphate acyltransferase epsilon isoform X3 [K19007; EC 2.3.1.51]
* PIK3CG (101281782): phosphatidylinositol 4,5-bisphosphate 3-kinase catalytic subunit gamma isoform isoform X1 [K21289; EC 2.7.1.153]
* PIK3R5 (101275667): phosphoinositide 3-kinase regulatory subunit 5 isoform X1 [K21290]
* PIK3R6 (101275916): phosphoinositide 3-kinase regulatory subunit 6 isoform X1 [K21290]
* DNM2 (101281266): dynamin-2 isoform X6 [K23484; EC 3.6.5.5]

The pathway described above: Phospholipase D signaling pathway - Orcinus orca (killer whale)
KEGG pathway oor04072
Class: Environmental Information Processing > Signal transduction

Phospholipase D (PLD) is an essential enzyme responsible for the production of the lipid second messenger phosphatidic acid (PA), which is involved in fundamental cellular processes, including membrane trafficking, actin cytoskeleton remodeling, cell proliferation and cell survival. PLD activity can be stimulated by a large number of cell surface receptors and is elaborately regulated by intracellular factors, including protein kinase C isoforms, small GTPases of the ARF, Rho and Ras families and the phosphoinositide, phosphatidylinositol 4,5-bisphosphate (PIP2). The PLD-produced PA activates signaling proteins and acts as a node within the membrane to which signaling proteins translocate. Several signaling proteins, including Raf-1 and mTOR, directly bind PA to mediate translocation or activation, respectively.
